Basal transcription factors - Aspergillus clavatus
KEGG pathway act03022
Organism: Aspergillus clavatus (Eukaryotes > Fungi > Ascomycetes > Eurotiomycetes)
Projected from a reference pathway through KEGG orthologs, so not all of it need apply to this organism.
Class: Genetic Information Processing > Transcription

Genes
  ACLA_020630: transcription factor TFIIA complex subunit Toa1, putative [K03122]
  ACLA_074630: transcription initiation factor iia small chain [K03123]
  ACLA_038510: transcription initiation protein [K03124]
  ACLA_037980: RNA polymerase I and III transcription factor complex component Tbp, putative [K03120]
  ACLA_083810: transcription factor TFIID complex 145 kDa subunit, putative [K23358; EC 2.3.1.48]
  ACLA_058350: hypothetical protein [K03128]
  ACLA_072610: transcription initiation factor TFIID subunit 7, putative [K03132]
  ACLA_072600: bromodomain associated protein [K14650]
  ACLA_014550: TFIID and and SAGA complex TAF10 subunit, putative [K03134]
  ACLA_031570: transcription initiation factor TFIID subunit, putative [K03130]
  ACLA_034050: transcription initiation factor TFIID subunit 12, putative [K03126]
  ACLA_001500: transcription initiation factor TFIID complex 60 kDa subunit [K03131]
  ACLA_020830: transcription initiation factor TFIID, 31kD subunit, putative [K03133]
  ACLA_015210: transcription initiation factor subunit (TAF30), putative [K03140]
  ACLA_001520: transcription initiation factor TFIID subunit beta, putative [K03135]
  ACLA_026140: transcription initiation factor TFIID subunit 13, putative [K03127]
  ACLA_080290: transcription factor TFIIE complex alpha subunit, putative [K03136]
  ACLA_086380: transcription initiation factor TFIIE, beta subunit, putative [K03137]
  ACLA_060570: transcription initiation factor IIF subunit alpha, putative [K03138]
  ACLA_058910: transcription initiation factor iif, beta subunit [K03139; EC 5.6.2.-]
  ACLA_050750: RNA polymerase II transcription factor, putative [K03141]
  ACLA_000810: transcription factor and DNA repair complex, core TFIIH, putative [K03142]
  ACLA_014650: transcription factor TFIIH subunit Tfb4, putative [K03143]
  ACLA_054010: TFIIH and nucleotide excision repair factor 3 complexes subunit (Tfb2), putative [K03144]
  ACLA_001850: TFIIH complex helicase Ssl2, putative [K10843; EC 5.6.2.4]
  ACLA_021550: TFIIH complex helicase Rad3, putative [K10844; EC 5.6.2.3]
  ACLA_042010: DNA repair protein Rex1, putative [K10845]
  ACLA_005400: serine/threonine protein kinase (Kin28), putative [K02202; EC 2.7.11.22, 2.7.11.23]
  ACLA_048280: CDK-activating kinase assembly factor MAT1 [K10842]
  ACLA_010290: cyclin Ccl1, putative [K06634]
